AGORA2 Varibaculum cambriense DNF00696: Tyrosine metabolism
Organism: Varibaculum cambriense DNF00696
3 reactions and 5 genes.

1. Arogenate dehydrogenase (NAD+), EC 1.3.1.43
   L-Arogenate + NAD+ ⇌ CO2 + NADH + L-tyrosine  (cytosol)
   Genes: Varibaculum_cambriense_DNF00696__.RAST.CDS.1444
   MetaNetX MNXR7251

2. Arogenate dehydrogenase (NADP+), EC 1.3.1.78
   L-Arogenate + NADP+ ⇌ CO2 + NADPH + L-tyrosine  (cytosol)
   Genes: Varibaculum_cambriense_DNF00696__.RAST.CDS.1444
   MetaNetX MNXR8606

3. Tyrosine Transaminase, EC 2.6.1.1, 2.6.1.5, 2.6.1.57, 2.6.1.9
   2-Oxoglutarate + L-tyrosine ⇌ 3-(4-hydroxyphenyl)pyruvate + L-glutamate  (cytosol)
   Genes: (Varibaculum_cambriense_DNF00696__.RAST.CDS.732 or Varibaculum_cambriense_DNF00696__.RAST.CDS.1632) or (Varibaculum_cambriense_DNF00696__.RAST.CDS.244 and Varibaculum_cambriense_DNF00696__.RAST.CDS.613)
   KEGG R00734; MetaNetX MNXR105000

Genes: Varibaculum_cambriense_DNF00696__.RAST.CDS.1444, Varibaculum_cambriense_DNF00696__.RAST.CDS.732, Varibaculum_cambriense_DNF00696__.RAST.CDS.1632, Varibaculum_cambriense_DNF00696__.RAST.CDS.244, Varibaculum_cambriense_DNF00696__.RAST.CDS.613